# Histidine metabolism - Methylorubrum populi
KEGG pathway mpo00340
Organism: Methylorubrum populi (Prokaryotes > Bacteria > Alphaproteobacteria > Methylorubrum)
Genes are placed on KEGG's reference pathway by orthology. The organism may not use every step.
Class: Metabolism > Amino acid metabolism

## Histidine biosynthesis, PRPP => histidine (module M00026, complete in this genome)
(1) 5-Phospho-alpha-D-ribose 1-diphosphate <=> 1-(5-Phospho-D-ribosyl)-ATP. 1-(5-Phospho-D-ribosyl)-ATP + Diphosphate <=> ATP + 5-Phospho-alpha-D-ribose 1-diphosphate (R01071, EC 2.4.2.17). Catalysed by ATP phosphoribosyltransferase: Mpop_1498; ATP phosphoribosyltransferase regulatory subunit: Mpop_1499.
(2) 1-(5-Phospho-D-ribosyl)-ATP => Phosphoribosyl-AMP. 1-(5-Phospho-D-ribosyl)-ATP + H2O <=> Phosphoribosyl-AMP + Diphosphate (R04035, EC 3.6.1.31). Catalysed by phosphoribosyl-ATP pyrophosphohydrolase: Mpop_2484.
(3) Phosphoribosyl-AMP => 5-(5-Phospho-D-ribosylaminoformimino)-1-(5-phosphoribosyl)-imidazole-4-carboxamide. Phosphoribosyl-AMP + H2O <=> 5-(5-Phospho-D-ribosylaminoformimino)-1-(5-phosphoribosyl)-imidazole-4-carboxamide (R04037, EC 3.5.4.19). Catalysed by phosphoribosyl-AMP cyclohydrolase: Mpop_2221.
(4) 5-(5-Phospho-D-ribosylaminoformimino)-1-(5-phosphoribosyl)-imidazole-4-carboxamide <=> N-(5'-Phospho-D-1'-ribulosylformimino)-5-amino-1-(5''-phospho-D-ribosyl)-4-imidazolecarboxamide (R04640, EC 5.3.1.16). Catalysed by phosphoribosylformimino-5-aminoimidazole carboxamide ribotide isomerase: Mpop_1786, Mpop_2481.
(5) N-(5'-Phospho-D-1'-ribulosylformimino)-5-amino-1-(5''-phospho-D-ribosyl)-4-imidazolecarboxamide => D-erythro-1-(Imidazol-4-yl)glycerol 3-phosphate. N-(5'-Phospho-D-1'-ribulosylformimino)-5-amino-1-(5''-phospho-D-ribosyl)-4-imidazolecarboxamide + L-Glutamine <=> D-erythro-1-(Imidazol-4-yl)glycerol 3-phosphate + 1-(5'-Phosphoribosyl)-5-amino-4-imidazolecarboxamide + L-Glutamate (R04558, EC 4.3.2.10). Catalysed by imidazole glycerol-phosphate synthase subunit HisF: Mpop_2483; imidazole glycerol-phosphate synthase subunit HisH: Mpop_2480.
(6) D-erythro-1-(Imidazol-4-yl)glycerol 3-phosphate => 3-(Imidazol-4-yl)-2-oxopropyl phosphate. D-erythro-1-(Imidazol-4-yl)glycerol 3-phosphate <=> 3-(Imidazol-4-yl)-2-oxopropyl phosphate + H2O (R03457, EC 4.2.1.19). Catalysed by imidazoleglycerol-phosphate dehydratase: Mpop_2478.
(7) 3-(Imidazol-4-yl)-2-oxopropyl phosphate <=> L-Histidinol phosphate. L-Histidinol phosphate + 2-Oxoglutarate <=> 3-(Imidazol-4-yl)-2-oxopropyl phosphate + L-Glutamate (R03243, EC 2.6.1.9). Catalysed by histidinol-phosphate aminotransferase: Mpop_1646.
(8) L-Histidinol phosphate => L-Histidinol. L-Histidinol phosphate + H2O <=> L-Histidinol + Orthophosphate (R03013, EC 3.1.3.15). Catalysed by histidinol-phosphatase: Mpop_4004, Mpop_5075.
(9) L-Histidinol => L-Histidinal. L-Histidinol + NAD+ <=> L-Histidinal + NADH + H+ (R03012, EC 1.1.1.23). Catalysed by histidinol dehydrogenase: Mpop_1939.
(10) L-Histidinal => L-Histidine. L-Histidinal + H2O + NAD+ <=> L-Histidine + NADH + H+ (R01163, EC 1.1.1.23). Catalysed by histidinol dehydrogenase: Mpop_1939.

## Further reactions
* L-Glutamate + L-Cysteine => gamma-L-Glutamyl-L-cysteine. ATP + L-Glutamate + L-Cysteine <=> ADP + Orthophosphate + gamma-L-Glutamyl-L-cysteine (R00894, EC 6.3.2.2). Catalysed by glutamate---cysteine ligase: Mpop_0828.
* L-Histidine => Hercynine. L-Histidine + 3 S-Adenosyl-L-methionine + H+ <=> Hercynine + 3 S-Adenosyl-L-homocysteine (R01169, EC 2.1.1.44). Catalysed by L-histidine Nalpha-methyltransferase: Mpop_2377, Mpop_3414.
* Imidazole-4-acetaldehyde => Imidazole-4-acetate. Imidazole-4-acetaldehyde + NAD+ + H2O <=> Imidazole-4-acetate + NADH + H+ (R04065, EC 1.2.1.3). Catalysed by aldehyde dehydrogenase (NAD+): Mpop_1251.
* N-Methylhistamine => Methylimidazole acetaldehyde. N-Methylhistamine + H2O + Oxygen <=> Methylimidazole acetaldehyde + Ammonia + Hydrogen peroxide (R04674, EC 1.4.3.4). Catalysed by monoamine oxidase: Mpop_0312.

## Modules complete in this genome
* Histidine biosynthesis, PRPP => histidine (M00026)
